Organism: Gracilibacillus ureilyticus. Proteins placed by automatic annotation (unreviewed entries).

Member: tRNA (guanine(46)-N(7))-methyltransferase (EC 2.1.1.33). Genes: trmB (SAMN04487944_113124, A0A1H9TDM7)
  guanosine(46) in tRNA + S-adenosyl-L-methionine = N(7)-methylguanosine(46) in tRNA + S-adenosyl-L-homocysteine [RHEA:42708]

Pathway: N(7)-methylguanine-tRNA biosynthesis (trna modification) in Gracilibacillus ureilyticus.
